Organism: Kalanchoe fedtschenkoi
Source: KfedtschenkoiCyc enzyme list, placed on PMN pathways by enzyme name (computationally predicted pathway/genome database)

Reactions in order:
1. fumarate + H2O <=> (S)-malate (EC 4.2.1.2)
   enzyme: fumarase C, encoded by Kaladp0040s0015
   follows step 9
2. (S)-malate + NAD+ <=> oxaloacetate + NADH + H+ (EC 1.1.1.37)
   enzyme: malate dehydrogenase, encoded by Kaladp0101s0012, Kaladp0101s0211, Kaladp0022s0111, Kaladp0095s0564, Kaladp0095s0052, Kaladp0099s0144, Kaladp0472s0027, Kaladp0082s0194, Kaladp0024s0016, Kaladp0093s0088, Kaladp0046s0046, Kaladp0102s0114, Kaladp1038s0012, Kaladp0033s0124, Kaladp0045s0427, Kaladp0092s0166, Kaladp0001s0257, Kaladp0058s0569, Kaladp0048s0189
3. acetyl-CoA + H2O + oxaloacetate => citrate + coenzyme A + H+ (EC 2.3.3.3, 2.3.3.16, 2.3.3.1)
   enzyme: citrate synthase, encoded by Kaladp0099s0122, Kaladp0040s0100, Kaladp0060s0273
4. citrate <=> cis-aconitate + H2O (EC 4.2.1.3)
   enzyme: aconitase, encoded by Kaladp0053s0156, Kaladp0036s0030, Kaladp0036s0023, Kaladp0087s0015, Kaladp0024s0235, Kaladp0024s0212, Kaladp0046s0205, Kaladp0037s0495
5. cis-aconitate + H2O <=> D-threo-isocitrate (EC 4.2.1.3)
   enzyme: aconitase, encoded by Kaladp0053s0156, Kaladp0036s0030, Kaladp0036s0023, Kaladp0087s0015, Kaladp0024s0235, Kaladp0024s0212, Kaladp0046s0205, Kaladp0037s0495
6. NAD+ + D-threo-isocitrate => 2-oxoglutarate + NADH + CO2 (EC 1.1.1.286, 1.1.1.41)
   enzyme: isocitrate dehydrogenase, encoded by Kaladp0098s0222, Kaladp0026s0161, Kaladp0008s0103, Kaladp0008s0102, Kaladp0090s0045, Kaladp0084s0044, Kaladp0011s0602, Kaladp0067s0183, Kaladp0032s0397, Kaladp0085s0042, Kaladp0085s0043
7. 2-oxoglutarate + coenzyme A + NAD+ => succinyl-CoA + CO2 + NADH (EC 1.2.1.105)
   no enzyme is linked to this step in the database
8. succinyl-CoA + ADP + phosphate <=> succinate + coenzyme A + ATP (EC 6.2.1.5)
   enzyme: succinyl-CoA synthetase, encoded by Kaladp0278s0040, Kaladp0040s0654, Kaladp0058s0221
9. an electron-transfer quinone + succinate [in] <=> an electron-transfer quinol + fumarate [in] (EC 1.3.5.1; location: inner membrane (sensu Gram-negative Bacteria))
   enzyme: succinate dehydrogenase, encoded by Kaladp0098s0185, Kaladp0809s0088, Kaladp0008s0313, Kaladp0559s0002, Kaladp0022s0232, Kaladp0515s0061, Kaladp0822s0002, Kaladp0006s0013, Kaladp0095s0618, Kaladp0095s0092, Kaladp0516s0005, Kaladp0066s0076, Kaladp0024s0919, Kaladp0067s0017, Kaladp0060s0085, Kaladp0001s0200

Genes (61): Kaladp0040s0015, Kaladp0101s0012, Kaladp0101s0211, Kaladp0022s0111, Kaladp0095s0564, Kaladp0095s0052, Kaladp0099s0144, Kaladp0472s0027, Kaladp0082s0194, Kaladp0024s0016, Kaladp0093s0088, Kaladp0046s0046, Kaladp0102s0114, Kaladp1038s0012, Kaladp0033s0124, Kaladp0045s0427, Kaladp0092s0166, Kaladp0001s0257, Kaladp0058s0569, Kaladp0048s0189, Kaladp0099s0122, Kaladp0040s0100, Kaladp0060s0273, Kaladp0053s0156, Kaladp0036s0030, Kaladp0036s0023, Kaladp0087s0015, Kaladp0024s0235, Kaladp0024s0212, Kaladp0046s0205, Kaladp0037s0495, Kaladp0098s0222, Kaladp0026s0161, Kaladp0008s0103, Kaladp0008s0102, Kaladp0090s0045, Kaladp0084s0044, Kaladp0011s0602, Kaladp0067s0183, Kaladp0032s0397, Kaladp0085s0042, Kaladp0085s0043, Kaladp0278s0040, Kaladp0040s0654, Kaladp0058s0221, Kaladp0098s0185, Kaladp0809s0088, Kaladp0008s0313, Kaladp0559s0002, Kaladp0022s0232, Kaladp0515s0061, Kaladp0822s0002, Kaladp0006s0013, Kaladp0095s0618, Kaladp0095s0092, Kaladp0516s0005, Kaladp0066s0076, Kaladp0024s0919, Kaladp0067s0017, Kaladp0060s0085, Kaladp0001s0200

The pathway described above is: TCA cycle II (plants and fungi)

Identifier: PWY-5690
Synonyms: TCA cycle -- aerobic respiration; tricarboxylic acid cycle; citric acid cycle; Szent-Gyorgyi-Krebs cycle; Krebs cycle
Pathway class: TCA cycle
Part of: superpathway of cytosolic glycolysis (plants), pyruvate dehydrogenase and TCA cycle
Evidence in the reference record: computational

Summary (from the reference record of this pathway):
One of the main differences between the eukaryotic TCA cycle (described in this pathway) and the prokaryotic TCA cycle I (prokaryotic) is that the later contains an alternative route between (S)-malate and oxaloacetate, catalyzed by the enzyme malate:quinone oxidoreductase (EC 1.1.99.16). That enzyme is found in some bacteria, but is absence from most eukaryotes, in which the reaction is catalyzed only by the mitochondrial malate dehydrogenase (EC 1.1.1.37). Another difference concerns the enzyme isocitrate dehydrogenase. Prokaryotes possess only an isocitrate dehydrogenase (NADP-dependent) form, which supports both respiration via the TCA cycle and glutamate biosynthesis for anabolic reactions. Eukaryotes, on the other hand, have two types of the enzyme - NADP-dependent forms (EC 1.1.1.42) and NAD-dependent forms (EC 1.1.1.41). It has been shown that the NADP-dependent enzymes are involved primarily in glutamate biosynthesis, while the NAD-dependent enzymes are involved in respiration [PMID 2198251].
